phospholipid remodeling (phosphatidylcholine, yeast)

Organism: Ananas comosus
Source: PineappleCyc enzyme list, placed on PMN pathways by enzyme name (computationally predicted pathway/genome database)

Reactions in order:
1. 1,2-dipalmitoyl-phosphatidylcholine + H2O => 1-16:0-2-lysophosphatidylcholine + palmitate + H+ (EC 3.1.1.4; RXN-15065)
   no enzyme is linked to this step in the database
   follows step 2
2. 1-16:0-2-lysophosphatidylcholine + palmitoyl-CoA <=> 1,2-dipalmitoyl-phosphatidylcholine + coenzyme A (EC 2.3.1.23; RXN-15066)
   no enzyme is linked to this step in the database
   follows step 3
3. a phosphatidylcholine + a 1,2-diacyl-sn-glycerol => a triacyl-sn-glycerol + a 2-lysophosphatidylcholine (EC 2.3.1.158; RXN-1641)
   enzyme: Phospholipid:diacylglycerol acyltransferase, encoded by Aco006951, Aco002605, Aco014791

Genes (3): Aco006951, Aco002605, Aco014791

Identifier: PWY-7416
Pathway class: Phosphatidylcholine Biosynthesis
Linked pathways: 1,2-dipalmitoyl-phosphatidylcholine -> phosphatidylcholine biosynthesis V
Evidence in the reference record: experimental
References: PMID 22345606, 14321173, 31173, 14413818, 17726007, 16339082, 22090344, 19608739, 7871882, 16135509, 16267052, 20332534, 9930410, 15588229

Summary (from the reference record of this pathway):
The homeostasis of glycerophospholipids constitutes an indispensable element for buildup, maintenance and component dynamics of cell membranes in all organisms. The many different phospholipid molecular species found in yeast basically vary in their composition of fatty acids esterified to the sn-1 and sn-2 position of a phosphorylated glycerol and a head group which can either be a choline, ethanolamine, L-serine, myo-inositol or the one phospholipid without a head group, i.e. phosphatidate (for example 1-18:1-2-18:1-phosphatidylethanolamine) [PMID 14321173, 22345606]. After the de novo synthesis of phospholipids in the Kennedy pathway (see diacylglycerol and triacylglycerol biosynthesis, phosphatidylcholine biosynthesis I) glycerophospholipids can be degraded (see triacylglycerol degradation, phospholipids degradation) and remodeled (this pathway; see also phospholipid remodeling (phosphatidylethanolamine) and phospholipid remodeling (phosphatidate)). The latter has been proposed by William E.M. Lands [PMID 14413818] who describes in the eponymous 'Lands cycle' a de-acylation-re-acylation process of phospholipids typically characterized by saturated acyl chains at the sn-1 and unsaturated acyl chains at the sn-2 position [PMID 7871882].

This remodeling process starts with the de-acylation at the sn-2 position of phospholipids catalyzed by phospholipases (e.g. phospholipase A2) generating the corresponding lyso-phospholipids. The resulting lyso-phospholipids represent the substrates for acyl-CoA dependent lyso-phospholipid acyltransferases or phospholipid transacylases which can re-acylate the sn-2 position. Generally, the Lands cycle constitutes an exchange of fatty acids at the sn-2 position which is an substantial factor in the maintenance of the homeostasis of phospholipids [PMID 17010666]. This de- and re-acylation process translates into many physiological functions, for example increasing membrane fluidity through a higher percentage of unsaturated acyl chains, re-esterification of exogenous lyso-phospholipids [PMID 17726007], buffering excess toxic fatty acids [PMID 22090344, 19608739] and maintenance of the intrinsic membrane curvature necessary to preserve membrane integrity [PMID 16339082, 31173].

In the phosphatidylcholine remodeling pathway the de-acylation of 1,2-dipalmitoyl-phosphatidylcholine is catalyzed by the phospholipase A2 activity of the triacylglycerol lipase TGL4p [PMID 16135509, 16267052, 20332534] whereas the re-acylation of 1-16:0-2-lysophosphatidylcholine is carried out by the acyl-CoA dependent lyso-phosphatidylcholine acyltransferase (TAZ1p) [PMID 9930410, 15588229]. Phosphatidylcholine (PC) is a very dominant phospholipid species in membranes of most eukaryotic organisms [PMID 17010666] and as such its homeostasis must be under a very tight control to ensure the proper functioning of cell membranes [PMID 16339082].
